Protein glycosylation in Halomarina oriensis

Class: Protein modification. Proteins placed by automatic annotation (unreviewed entries).

Other members. Genes: GQS65_14680 (A0A6B0GLW2)
